One carbon pool by folate in Archaeoglobus fulgidus DSM 4304
Subsystem of KBase model GCF_000008665.1, a genome-scale metabolic model of Archaeoglobus fulgidus DSM 4304. It holds 3 reactions.
The model file names no subsystems; reactions are grouped by the subsystem or pathway that their identifiers have in BiGG, VMH, KEGG or MetaCyc, so a group may be only a fragment of its pathway.

1. 5-methyltetrahydrofolate:NAD+ oxidoreductase, EC 1.5.1.20
   NADH + H+ + 5-10-Methylenetetrahydrofolate → NAD + 5-Methyltetrahydrofolate  (cytosol)

2. 5,6,7,8-Tetrahydrofolate:NADP+ oxidoreductase, EC 1.5.1.3
   NADPH + H+ + Dihydrofolate → NADP + Tetrahydrofolate  (cytosol)

3. Formate:tetrahydrofolate ligase (ADP-forming), EC 6.3.4.3
   ATP + Formate + Tetrahydrofolate → ADP + Phosphate + 10-Formyltetrahydrofolate  (cytosol)